Inorganic Ion Transport and Metabolism in Maribacter thermophilus HT7 2
Subsystem of EMBL GEMs Maribacter thermophilus HT7 2, a genome-scale metabolic model of Maribacter thermophilus HT7 2. It holds 31 reactions and 17 genes.
The model file names no subsystems; reactions are grouped by the subsystem or pathway that their identifiers have in BiGG, VMH, KEGG or MetaCyc, so a group may be only a fragment of its pathway.

1. Arsenate reductase, EC 1.20.4.1
   Arsenate + 2 Reduced glutathione => Arsenite + Oxidized glutathione + H2O  (cytosol)
   Genes: WP_047245680.1

2. Calcium / sodium antiporter (1:1)
   Calcium [cytosol] + Sodium [periplasm] <=> Sodium [cytosol] + Calcium [periplasm]
   Genes: WP_047246068.1

3. Cadmium (+2) transport in via permease (no H+)
   Cadmium [periplasm] => Cadmium [cytosol]
   Genes: WP_047246688.1

4. Chloride transport out via proton antiport (2:1) (periplasm)
   H+ [cytosol] + 2 Chloride [periplasm] => 2 Chloride [cytosol] + H+ [periplasm]
   Genes: WP_047246699.1

5. Cobalt transport in via permease (no H+)
   Co2+ [periplasm] => Co2+ [cytosol]
   Genes: WP_047246688.1

6. Copper transport in via permease (no H+)
   Cu2+ [periplasm] => Cu2+ [cytosol]
   Genes: WP_047246688.1

7. 23dhbsz3  Fe III import
   H+ [periplasm] + 2-3-dihydroxybenzoylserine trimer-Fe-III [extracellular space] => H+ [cytosol] + 2-3-dihydroxybenzoylserine trimer-Fe-III [periplasm]

8. 23dhbsz3 Fe III transport via ABC system periplasm
   ATP [cytosol] + H2O [cytosol] + 2-3-dihydroxybenzoylserine trimer-Fe-III [periplasm] => ADP [cytosol] + H+ [cytosol] + Phosphate [cytosol] + 2-3-dihydroxybenzoylserine trimer-Fe-III [cytosol]

9. Fe3dhbzs3 Fe III reduction and offloading
   Reduced riboflavin + 2 2-3-dihydroxybenzoylserine trimer-Fe-III => 2 Fe2+ + 2 H+ + Riboflavin + 2 2-3-dihydroxybenzoylserine trimer  (cytosol)

10. 23DHBS polymer hydrolase
   H2O + 2-3-dihydroxybenzoylserine trimer => 2,3-dihydroxybenzoylserine + 2-3-dihydroxybenzoylserine dimer  (cytosol)

11. 23DHBS polymer hydrolase
   H2O + 2-3-dihydroxybenzoylserine dimer => 2 2,3-dihydroxybenzoylserine  (cytosol)

12. Iron (II) transport via ABC system (periplasm)
   ATP [cytosol] + H2O [cytosol] + Fe2+ [periplasm] => ADP [cytosol] + Fe2+ [cytosol] + H+ [cytosol] + Phosphate [cytosol]
   Genes: WP_047246684.1 or WP_047247499.1 or WP_047247987.1

13. Iron (+2) transport in via permease (no H+)
   Fe2+ [periplasm] => Fe2+ [cytosol]
   Genes: WP_047246688.1

14. Fe-enterobactin transport via ABC system (periplasm), EC 3.6.3.34
   ATP [cytosol] + H2O [cytosol] + Fe-enterobactin [periplasm] => ADP [cytosol] + Fe-enterobactin [cytosol] + H+ [cytosol] + Phosphate [cytosol]

15. Fe-enterobactin reduction (Fe(III)-unloading)
   2 Fe-enterobactin + Reduced riboflavin => 2 Enterochelin + 2 Fe2+ + 2 H+ + Riboflavin  (cytosol)

16. Enterochelin transport (secretion periplasm)
   Enterochelin [periplasm] + H+ [periplasm] => H+ [cytosol] + Enterochelin [extracellular space]
   Genes: WP_047245331.1

17. Magnesium (Mg+2) ABC transporter (ubtake, periplasm), EC 3.6.3.2
   ATP [cytosol] + H2O [cytosol] + Magnesium [periplasm] => ADP [cytosol] + H+ [cytosol] + Magnesium [cytosol] + Phosphate [cytosol]
   Genes: WP_047246550.1

18. Manganese transport in via permease (no H+)
   Mn2+ [periplasm] => Mn2+ [cytosol]
   Genes: WP_047246688.1

19. Sodium transport out via proton antiport (cytoplasm to periplasm)
   Sodium [cytosol] + H+ [periplasm] => H+ [cytosol] + Sodium [periplasm]
   Genes: WP_047245149.1 or WP_047245833.1 or WP_047246477.1 or WP_047246909.1

20. Ammonia reversible transport (periplasm)
   Ammonium [periplasm] <=> Ammonium [cytosol]
   Genes: none (spontaneous)

21. Nickle (Ni+2) transport out via proton antiport (periplasm)
   Nickel [cytosol] + H+ [periplasm] => H+ [cytosol] + Nickel [periplasm]

22. Nitrate transport in via nitrite antiport (periplasm)
   Nitrite [cytosol] + Nitrate [periplasm] => Nitrate [cytosol] + Nitrite [periplasm]

23. O2 transport via diffusion (periplasm)
   O2 [periplasm] <=> O2 [cytosol]
   Genes: none (spontaneous)

24. Salmochelin S4 Fe III transport via ABC system periplasm
   ATP [cytosol] + H2O [cytosol] + Salmochelin-S4-Fe-III [periplasm] => ADP [cytosol] + H+ [cytosol] + Phosphate [cytosol] + Salmochelin-S4-Fe-III [cytosol]

25. Salmochelin S4 Fe III reduction Fe III unloading
   Reduced riboflavin + 2 Salmochelin-S4-Fe-III => 2 Fe2+ + 2 H+ + Riboflavin + 2 Salmochelin-S4  (cytosol)

26. Salmochelin S4 transport secretion periplasm
   H+ [periplasm] + Salmochelin-S4 [periplasm] => H+ [cytosol] + Salmochelin-S4 [extracellular space]

27. Sulfate transport in via proton symport (periplasm to cytoplasm)
   H+ [periplasm] + Sulfate [periplasm] => H+ [cytosol] + Sulfate [cytosol]

28. Potassium transport in via proton symport (periplasm)
   H+ [periplasm] + Potassium [periplasm] => H+ [cytosol] + Potassium [cytosol]
   Genes: WP_047244697.1 or WP_047247660.1

29. Potassium transport out via proton antiport (periplasm)
   Potassium [cytosol] + H+ [periplasm] => H+ [cytosol] + Potassium [periplasm]
   Genes: WP_047245833.1 or WP_047247788.1

30. Zinc (Zn+2) ABC transporter, efflux (periplasm), EC 3.6.3.5
   ATP [cytosol] + H2O [cytosol] + Zinc [cytosol] => ADP [cytosol] + H+ [cytosol] + Phosphate [cytosol] + Zinc [periplasm]
   Genes: WP_047245241.1

31. Zinc transport in via permease (no H+)
   Zinc [periplasm] => Zinc [cytosol]
   Genes: WP_047246688.1